L-proline degradation into L-glutamate in Lates calcarifer

Class: Amino-acid degradation. Proteins placed by automatic annotation (unreviewed entries).

Sub-pathway: L-glutamate from L-proline
Step 2 of 2: L-glutamate gamma-semialdehyde dehydrogenase (EC 1.2.1.88). Genes: ALDH4A1 (A0A4W6FF83)
  L-glutamate 5-semialdehyde + NAD(+) + H2O = L-glutamate + NADH + 2 H(+) [RHEA:30235]
